Organism: Nocardia otitidiscaviarum. Proteins placed by automatic annotation (unreviewed entries).

Member: apolipoprotein N-acyltransferase (EC 2.3.1.269). Genes: lnt (NCTC1934_06072, A0A379JJT5)
  N-terminal S-1,2-diacyl-sn-glyceryl-L-cysteinyl-[lipoprotein] + a glycerophospholipid = N-acyl-S-1,2-diacyl-sn-glyceryl-L-cysteinyl-[lipoprotein] + a 2-acyl-sn-glycero-3-phospholipid + H(+) [RHEA:48228]

Pathway: lipoprotein biosynthesis (N-acyl transfer) (protein modification) in Nocardia otitidiscaviarum.
